A KEGG organism pathway
Organism: Streptococcus pseudoporcinus (Prokaryotes > Bacteria > Bacilli > Streptococcus)
Derived from the reference map by orthology, which does not show that the pathway is active here.

[Reaction sequence 1 (genes listed for only part of it)]
(1) Phosphoenolpyruvate + D-Erythrose 4-phosphate => 2-Dehydro-3-deoxy-D-arabino-heptonate 7-phosphate. Reaction R01826. No gene is listed for this step.
(2) 2-Dehydro-3-deoxy-D-arabino-heptonate 7-phosphate => 3-Dehydroquinate. Reaction R03083. No gene is listed for this step.
(3) 3-Dehydroquinate <=> 3-Dehydroshikimate. 3-Dehydroquinate <=> 3-Dehydroshikimate + H2O (R03084, EC 4.2.1.10). Catalysed by 3-dehydroquinate dehydratase I: aroD (NCTC13786_02030).
(4) 3-Dehydroshikimate <=> Shikimate. Shikimate + NADP+ <=> 3-Dehydroshikimate + NADPH + H+ (R02413, EC 1.1.1.25). Catalysed by shikimate dehydrogenase: aroE_1 (NCTC13786_00128).
(5) Shikimate => Shikimate 3-phosphate. ATP + Shikimate <=> ADP + Shikimate 3-phosphate (R02412, EC 2.7.1.71). Catalysed by shikimate kinase: aroK (NCTC13786_00615).
(6) Shikimate 3-phosphate <=> 5-O-(1-Carboxyvinyl)-3-phosphoshikimate. Phosphoenolpyruvate + Shikimate 3-phosphate <=> Orthophosphate + 5-O-(1-Carboxyvinyl)-3-phosphoshikimate (R03460, EC 2.5.1.19). Catalysed by 3-phosphoshikimate 1-carboxyvinyltransferase: aroA (NCTC13786_00616).
(7) 5-O-(1-Carboxyvinyl)-3-phosphoshikimate => Chorismate. 5-O-(1-Carboxyvinyl)-3-phosphoshikimate <=> Chorismate + Orthophosphate (R01714, EC 4.2.3.5). Catalysed by chorismate synthase: aroF (NCTC13786_02031).

[Further reactions]
* Chorismate => Anthranilate. Chorismate + Ammonia <=> Anthranilate + Pyruvate + H2O (R00985, EC 4.1.3.27). Catalysed by anthranilate synthase component II: trpG (NCTC13786_00928).
* Chorismate => Anthranilate. Chorismate + L-Glutamine <=> Anthranilate + Pyruvate + L-Glutamate (R00986, EC 4.1.3.27). Catalysed by anthranilate synthase component II: trpG.
* Chorismate <=> Prephenate (R01715, EC 5.4.99.5). Catalysed by chorismate mutase: aroH (NCTC13786_01961).

This pathway is Phenylalanine, tyrosine and tryptophan biosynthesis - Streptococcus pseudoporcinus.
KEGG pathway spsu00400
Class: Metabolism > Amino acid metabolism
